Riboflavin/FAD biosynthesis in Pyrofollis japonicus YC29

Genome GCF_033097485.1 (Crenarchaeota); 7 of 12 orthologous groups present.

- ArfB, 2-amino-5-formylamino-6-ribosylaminopyrimidin-4-one 5'-monophosphate deformylase (COG1402; EC 3.5.1.102): SBG41_RS01160 (WP_317895712.1, 187 aa), SBG41_RS02590 (WP_317896486.1, 224 aa), SBG41_RS09330 (WP_317895275.1, 235 aa)
  2-amino-5-formylamino-6-(5-phospho-D-ribosylamino)pyrimidin-4(3H)-one + H2O = 2,5-diamino-6-(1-D-ribosylamino)pyrimidin-4(3H)-one 5'-phosphate + formate + H(+)
- RibD2, 5-amino-6-(5-phosphoribosylamino)uracil reductase (COG1985; EC 1.1.1.193): SBG41_RS09355 (WP_317895279.1, 253 aa)
  5-amino-6-(5-phospho-D-ribitylamino)uracil + NADP(+) = 5-amino-6-(5-phospho-D-ribosylamino)uracil + NADPH + H(+)
- RibB, 3,4-dihydroxy-2-butanone 4-phosphate synthase (COG0108; EC 4.1.99.12): SBG41_RS09350 (WP_317895278.1, 237 aa)
  D-ribulose 5-phosphate = (2S)-2-hydroxy-3-oxobutyl phosphate + formate + H(+)
- RibE, 6,7-dimethyl-8-ribityllumazine synthase (COG0054; EC 2.5.1.78): SBG41_RS09340 (WP_317895277.1, 153 aa)
  (2S)-2-hydroxy-3-oxobutyl phosphate + 5-amino-6-(D-ribitylamino)uracil = 6,7-dimethyl-8-(1-D-ribityl)lumazine + phosphate + 2 H2O + H(+)
- RibCA, Archaeal riboflavin synthase (COG1731; EC 2.5.1.9): SBG41_RS09345 (WP_317896519.1, 154 aa)
  2 6,7-dimethyl-8-(1-D-ribityl)lumazine + H(+) = 5-amino-6-(D-ribitylamino)uracil + riboflavin
- RifK, Archaeal riboflavin kinase (COG1339; EC 2.7.1.161): SBG41_RS00845 (WP_317895650.1, 133 aa)
  riboflavin + CTP = CDP + FMN + H(+)
- RibL, FAD synthase (COG0615; EC 2.7.7.2): SBG41_RS08280 (WP_317895073.1, 246 aa)
  FMN + ATP + H(+) = FAD + diphosphate
Not found in this genome: ribA (COG0807), gch3 (COG2429), RibD1 (COG0117), RibC (COG0307), RibF1 (COG0196)
